Thiamine diphosphate biosynthesis in Sphingobacterium nematocida

Class: Cofactor biosynthesis. Proteins placed by automatic annotation (unreviewed entries).

Sub-pathway: 4-methyl-5-(2-phosphoethyl)-thiazole from 5-(2-hydroxyethyl)-4-methylthiazole
Step 1 of 1: hydroxyethylthiazole kinase (EC 2.7.1.50). Genes: thiM (SAMN05660841_00426, A0A1T5B400)
  5-(2-hydroxyethyl)-4-methylthiazole + ATP = 4-methyl-5-(2-phosphooxyethyl)-thiazole + ADP + H(+) [RHEA:24212]

Sub-pathway: thiamine phosphate from 4-amino-2-methyl-5-diphosphomethylpyrimidine and 4-methyl-5-(2-phosphoethyl)-thiazole
Step 1 of 1: thiamine phosphate synthase (EC 2.5.1.3). Genes: thiE (SAMN05660841_02245, A0A1T5DYI7)
  4-methyl-5-(2-phosphooxyethyl)-thiazole + 4-amino-2-methyl-5-(diphosphooxymethyl)pyrimidine + H(+) = thiamine phosphate + diphosphate [RHEA:22328]
  2-(2-carboxy-4-methylthiazol-5-yl)ethyl phosphate + 4-amino-2-methyl-5-(diphosphooxymethyl)pyrimidine + 2 H(+) = thiamine phosphate + CO2 + diphosphate [RHEA:47848]
  2-[(2R,5Z)-2-carboxy-4-methylthiazol-5(2H)-ylidene]ethyl phosphate + 4-amino-2-methyl-5-(diphosphooxymethyl)pyrimidine + 2 H(+) = thiamine phosphate + CO2 + diphosphate [RHEA:47844]
Step 1 of 1: thiamine phosphate synthase (EC 2.5.1.3). Genes: thiE (SAMN05660841_00427, A0A1T5B3E1)
  2-[(2R,5Z)-2-carboxy-4-methylthiazol-5(2H)-ylidene]ethyl phosphate + 4-amino-2-methyl-5-(diphosphooxymethyl)pyrimidine + 2 H(+) = thiamine phosphate + CO2 + diphosphate [RHEA:47844]
  2-(2-carboxy-4-methylthiazol-5-yl)ethyl phosphate + 4-amino-2-methyl-5-(diphosphooxymethyl)pyrimidine + 2 H(+) = thiamine phosphate + CO2 + diphosphate [RHEA:47848]
  4-methyl-5-(2-phosphooxyethyl)-thiazole + 4-amino-2-methyl-5-(diphosphooxymethyl)pyrimidine + H(+) = thiamine phosphate + diphosphate [RHEA:22328]

Sub-pathway: thiamine diphosphate from thiamine phosphate
Step 1 of 1: thiamine-phosphate kinase (EC 2.7.4.16). Genes: thiL (SAMN05660841_01971, A0A1T5DHD5)
  thiamine phosphate + ATP = thiamine diphosphate + ADP [RHEA:15913]

Not placed at a step:
Member: phosphomethylpyrimidine synthase (EC 4.1.99.17). Genes: thiC (SAMN05660841_02247, A0A1T5DYL3)
  5-amino-1-(5-phospho-beta-D-ribosyl)imidazole + S-adenosyl-L-methionine = 4-amino-2-methyl-5-(phosphooxymethyl)pyrimidine + CO + 5'-deoxyadenosine + formate + L-methionine + 3 H(+) [RHEA:24840]
Member: thiazole synthase (EC 2.8.1.10). Genes: thiG (SAMN05660841_02244, A0A1T5DY79)
  [ThiS sulfur-carrier protein]-C-terminal-Gly-aminoethanethioate + 2-iminoacetate + 1-deoxy-D-xylulose 5-phosphate = [ThiS sulfur-carrier protein]-C-terminal Gly-Gly + 2-[(2R,5Z)-2-carboxy-4-methylthiazol-5(2H)-ylidene]ethyl phosphate + 2 H2O + H(+) [RHEA:26297]
Member: aminopyrimidine aminohydrolase (EC 3.5.99.2). Genes: SAMN05660841_00429 (A0A1T5B366)
  4-amino-5-aminomethyl-2-methylpyrimidine + H2O = 4-amino-5-hydroxymethyl-2-methylpyrimidine + NH4(+) [RHEA:31799]
  thiamine + H2O = 5-(2-hydroxyethyl)-4-methylthiazole + 4-amino-5-hydroxymethyl-2-methylpyrimidine + H(+) [RHEA:17509]
